L-tryptophan biosynthesis in Pseudidiomarina tainanensis

Class: Amino-acid biosynthesis. Proteins placed by automatic annotation (unreviewed entries).

Sub-pathway: L-tryptophan from chorismate
Step 1 of 5: anthranilate synthase (EC 4.1.3.27). Genes: SAMN04488070_0730 (A0A1I6GHS3), DET45_11218 (A0A317Q5W3)
  chorismate + L-glutamine = anthranilate + pyruvate + L-glutamate + H(+) [RHEA:21732]
Step 2 of 5: anthranilate phosphoribosyltransferase (EC 2.4.2.18). Genes: trpD (SAMN04488070_0732, A0A1I6GHU1), trpD (DET45_11216, A0A317Q720)
  N-(5-phospho-beta-D-ribosyl)anthranilate + diphosphate = 5-phospho-alpha-D-ribose 1-diphosphate + anthranilate [RHEA:11768]
Step 4 of 5: indole-3-glycerol-phosphate synthase (EC 4.1.1.48); phosphoribosylanthranilate isomerase (EC 5.3.1.24). Genes: trpF (SAMN04488070_0733, A0A1I6GHY5), trpF (DET45_11215, A0A317Q632)
  1-(2-carboxyphenylamino)-1-deoxy-D-ribulose 5-phosphate + H(+) = (1S,2R)-1-C-(indol-3-yl)glycerol 3-phosphate + CO2 + H2O [RHEA:23476]
  N-(5-phospho-beta-D-ribosyl)anthranilate = 1-(2-carboxyphenylamino)-1-deoxy-D-ribulose 5-phosphate [RHEA:21540]
Step 5 of 5: tryptophan synthase (EC 4.2.1.20). Genes: trpA (SAMN04488070_0735, A0A1I6GHV9), trpB (SAMN04488070_0734, A0A1I6GHW7), trpA (DET45_11213, A0A317Q4D6), trpB (DET45_11214, A0A317Q4W7)
  (1S,2R)-1-C-(indol-3-yl)glycerol 3-phosphate + L-serine = D-glyceraldehyde 3-phosphate + L-tryptophan + H2O [RHEA:10532]
